Methylglyoxal degradation in Terrapene triunguis

Class: Secondary metabolite metabolism. Proteins placed by automatic annotation (unreviewed entries).

Sub-pathway: (R)-lactate from methylglyoxal
Step 1 of 2: lactoylglutathione lyase (EC 4.4.1.5). Genes: GLO1 (A0A674HZS2)
  (R)-S-lactoylglutathione = methylglyoxal + glutathione [RHEA:19069]
